L-cysteine biosynthesis in Alteribacillus bidgolensis

Class: Amino-acid biosynthesis. Proteins placed by automatic annotation (unreviewed entries).

Sub-pathway: L-cysteine from L-serine
Step 1 of 2: serine O-acetyltransferase (EC 2.3.1.30). Genes: SAMN05216352_11471 (A0A1G8PGG6)
  L-serine + acetyl-CoA = O-acetyl-L-serine + CoA [RHEA:24560]
Step 2 of 2: cysteine synthase (EC 2.5.1.47). Genes: SAMN05216352_102335 (A0A1G8EQD7), SAMN05216352_11611 (A0A1G8PTH0)
  O-acetyl-L-serine + hydrogen sulfide = L-cysteine + acetate [RHEA:14829]
